Organism: Bifidobacterium animalis subsp. lactis AD011. Proteins placed by automatic annotation (unreviewed entries).

Member: glycerol-3-phosphate dehydrogenase [NAD(P)(+)] (EC 1.1.1.94); glycerol-3-phosphate dehydrogenase (NAD(+)) (EC 1.1.1.8). Genes: gpsA (BLA_0235, B8DVN6)
  sn-glycerol 3-phosphate + NAD(+) = dihydroxyacetone phosphate + NADH + H(+) [RHEA:11092]
  sn-glycerol 3-phosphate + NADP(+) = dihydroxyacetone phosphate + NADPH + H(+) [RHEA:11096]

Pathway: glycerophospholipid metabolism (membrane lipid metabolism) in Bifidobacterium animalis subsp. lactis AD011.
